Organism: Leptonychotes weddellii. Proteins placed by automatic annotation (unreviewed entries).

Sub-pathway: D-glucuronate from myo-inositol
Step 1 of 1: inositol oxygenase (EC 1.13.99.1). Genes: MIOX (A0A2U3XVF6)
  myo-inositol + O2 = D-glucuronate + H2O + H(+) [RHEA:23696]

Pathway: myo-inositol degradation into D-glucuronate (polyol metabolism) in Leptonychotes weddellii.
